RNA polymerase - Porphyrobacter sp. LM 6
KEGG pathway porl03020
Organism: Porphyrobacter sp. LM 6 (Prokaryotes > Bacteria > Alphaproteobacteria > Porphyrobacter)
The steps and any description are KEGG's general ones. This genome's genes are matched to them by orthology.
Class: Genetic Information Processing > Transcription

## Genes
- BG023_11110: DNA-directed RNA polymerase subunit beta [K03043; EC 2.7.7.6]
- BG023_11109: DNA-directed RNA polymerase subunit beta' [K03046; EC 2.7.7.6]
- BG023_112279: DNA-directed RNA polymerase subunit alpha [K03040; EC 2.7.7.6]
- BG023_1135: DNA-directed RNA polymerase subunit omega [K03060; EC 2.7.7.6]
